Dimethylallyl diphosphate biosynthesis in Qipengyuania gaetbuli

Class: Isoprenoid biosynthesis. Proteins placed by automatic annotation (unreviewed entries).

Sub-pathway: dimethylallyl diphosphate from (2E)-4-hydroxy-3-methylbutenyl diphosphate
Step 1 of 1: 4-hydroxy-3-methylbut-2-enyl diphosphate reductase (EC 1.17.7.4). Genes: ispH (GRI42_01015, A0A844XWZ7)
  dimethylallyl diphosphate + 2 oxidized [2Fe-2S]-[ferredoxin] + H2O = (2E)-4-hydroxy-3-methylbut-2-enyl diphosphate + 2 reduced [2Fe-2S]-[ferredoxin] + 2 H(+) [RHEA:24825]
  isopentenyl diphosphate + 2 oxidized [2Fe-2S]-[ferredoxin] + H2O = (2E)-4-hydroxy-3-methylbut-2-enyl diphosphate + 2 reduced [2Fe-2S]-[ferredoxin] + 2 H(+) [RHEA:24488]
